Tetrahydrofolate biosynthesis in Aquirufa antheringensis

Class: Cofactor biosynthesis. Proteins placed by automatic annotation (unreviewed entries).

Sub-pathway: 2-amino-4-hydroxy-6-hydroxymethyl-7,8-dihydropteridine diphosphate from 7,8-dihydroneopterin triphosphate
Step 3 of 4: dihydroneopterin aldolase (EC 4.1.2.25). Genes: folB (EWU20_10595, A0A4V2IVI6)
  7,8-dihydroneopterin = 6-hydroxymethyl-7,8-dihydropterin + glycolaldehyde [RHEA:10540]

Sub-pathway: 5,6,7,8-tetrahydrofolate from 7,8-dihydrofolate
Step 1 of 1: dihydrofolate reductase (EC 1.5.1.3). Genes: EWU20_03750 (A0A4Q9BDK6)
  (6S)-5,6,7,8-tetrahydrofolate + NADP(+) = 7,8-dihydrofolate + NADPH + H(+) [RHEA:15009]

Not placed at a step:
Other members. Genes: folK (EWU20_03800, A0A4Q9BDL4)
